One subsystem of EMBL GEMs Kitasatospora mediocidica KCTC 9733, a genome-scale metabolic model of Kitasatospora mediocidica KCTC 9733: 17 reactions and 18 genes.
The model file names no subsystems; reactions are grouped by the subsystem or pathway that their identifiers have in BiGG, VMH, KEGG or MetaCyc, so a group may be only a fragment of its pathway.

1. Allantoate amidinohydrolase  reversible, EC 3.5.3.4
   Allantoate + H2O <-> (-)-Ureidoglycolate + Urea  (cytosol)
   Genes: WP_035799082.1 or WP_035802853.1

2. Phosphoribosylpyrophosphate synthetase, EC 2.7.6.1
   ATP + Alpha-D-Ribose 5-phosphate <-> AMP + H+ + 5-Phospho-alpha-D-ribose 1-diphosphate  (cytosol)
   Genes: WP_035798453.1

3. ATP phosphoribosyltransferase, EC 2.4.2.17
   ATP + 5-Phospho-alpha-D-ribose 1-diphosphate -> Diphosphate + 1-(5-Phosphoribosyl)-ATP  (cytosol)
   Genes: WP_035795471.1

4. Phosphoribosyl-ATP pyrophosphatase, EC 3.6.1.31
   H2O + 1-(5-Phosphoribosyl)-ATP -> H+ + Diphosphate + 1-(5-Phosphoribosyl)-AMP  (cytosol)
   Genes: WP_035795473.1

5. Phosphoribosyl-AMP cyclohydrolase, EC 3.5.4.19
   H2O + 1-(5-Phosphoribosyl)-AMP -> 1-(5-Phosphoribosyl)-5-[(5-phosphoribosylamino)methylideneamino]imidazole-4-carboxamide  (cytosol)
   Genes: WP_035805418.1

6. 1-(5-phosphoribosyl)-5-[(5-phosphoribosylamino)methylideneamino)imidazole-4-carboxamide isomerase, EC 5.3.1.16
   1-(5-Phosphoribosyl)-5-[(5-phosphoribosylamino)methylideneamino]imidazole-4-carboxamide <-> 5-[(5-phospho-1-deoxyribulos-1-ylamino)methylideneamino]-1-(5-phosphoribosyl)imidazole-4-carboxamide  (cytosol)
   Genes: WP_035806793.1

7. Imidazole-glycerol-3-phosphate synthase, EC 4.1.3.-
   L-Glutamine + 5-[(5-phospho-1-deoxyribulos-1-ylamino)methylideneamino]-1-(5-phosphoribosyl)imidazole-4-carboxamide -> 5-Amino-1-(5-Phospho-D-ribosyl)imidazole-4-carboxamide + D-erythro-1-(Imidazol-4-yl)glycerol 3-phosphate + L-Glutamate + H+  (cytosol)
   Genes: WP_035805447.1

8. Imidazoleglycerol-phosphate dehydratase, EC 4.2.1.19
   D-erythro-1-(Imidazol-4-yl)glycerol 3-phosphate -> H2O + 3-(Imidazol-4-yl)-2-oxopropyl phosphate  (cytosol)
   Genes: WP_035805452.1

9. Histidinol-phosphate transaminase, EC 2.6.1.9
   L-Glutamate + 3-(Imidazol-4-yl)-2-oxopropyl phosphate -> 2-Oxoglutarate + L-Histidinol phosphate  (cytosol)
   Genes: WP_035799204.1 or WP_083974388.1 or WP_083975694.1

10. Histidinol-phosphatase, EC 3.1.3.15
   H2O + L-Histidinol phosphate -> L-Histidinol + Phosphate  (cytosol)
   Genes: WP_035797599.1

11. Histidinol dehydrogenase, EC 1.1.1.23
   H2O + L-Histidinol + 2 Nicotinamide adenine dinucleotide -> 3 H+ + L-Histidine + 2 Nicotinamide adenine dinucleotide - reduced  (cytosol)
   Genes: WP_035805453.1

12. Histidase r, EC 4.3.1.3
   L-Histidine -> Ammonium + Urocanate  (cytosol)
   Genes: WP_035801054.1

13. Urocanase, EC 4.2.1.49
   H2O + Urocanate -> 4-Imidazolone-5-propanoate  (cytosol)
   Genes: WP_035801059.1

14. Imidazolonepropionase, EC 3.5.2.7
   H2O + 4-Imidazolone-5-propanoate -> H+ + N-Formimidoyl-L-glutamate  (cytosol)
   Genes: WP_035801066.1

15. Formimidoylglutamase, EC 3.5.3.8
   H+ + H2O + N-Formimidoyl-L-glutamate -> L-Glutamate + Formamide  (cytosol)

16. FORGLUIH, EC 3.5.3.13
   2 H+ + H2O + N-Formimidoyl-L-glutamate -> Ammonia + N-Formyl-L-glutamate  (cytosol)
   Genes: WP_035801061.1

17. N-Formyl-L-glutamate amidohydrolase, EC 3.5.1.68
   H2O + N-Formyl-L-glutamate -> Formate + L-Glutamate + 2 H+  (cytosol)

Genes: WP_035799082.1, WP_035802853.1, WP_035795471.1, WP_035801061.1, WP_035801054.1, WP_035805453.1, WP_035797599.1, WP_035799204.1, WP_083974388.1, WP_083975694.1, WP_035805447.1, WP_035805452.1, WP_035801066.1, WP_035805418.1, WP_035795473.1, WP_035806793.1, WP_035798453.1, WP_035801059.1

Subsystem: Histidine metabolism